Pathway: Nicotinate and nicotinamide metabolism - Brevibacillus choshinensis
KEGG pathway bchs00760
Organism: Brevibacillus choshinensis (Prokaryotes > Bacteria > Bacilli > Brevibacillus)
Derived from the reference map by orthology, which does not show that the pathway is active here.
Only part of this genome's gene assignments is listed here.
Class: Metabolism > Metabolism of cofactors and vitamins

NAD biosynthesis, aspartate => quinolinate => NAD (module M00115, complete in this genome):
1. L-Aspartate => Iminoaspartate. L-Aspartate + Oxygen <=> Iminoaspartate + Hydrogen peroxide (R00481, EC 1.4.3.16). Catalysed by L-aspartate oxidase: JNE38_00885. Alternatively: L-Aspartate + NAD+ <=> Iminoaspartate + NADH + H+ (R07410, EC 1.4.1.21). Catalysed by aspartate dehydrogenase: nadX (JNE38_06190), nadX (JNE38_24415). Alternatively: L-Aspartate + NADP+ <=> Iminoaspartate + NADPH + H+ (R07407, EC 1.4.1.21). Catalysed by aspartate dehydrogenase: nadX.
2. Iminoaspartate => Quinolinate. Quinolinate + 2 H2O + Orthophosphate <=> Iminoaspartate + Glycerone phosphate (R04292, EC 2.5.1.72). Catalysed by quinolinate synthase: nadA (JNE38_00850).
3. Quinolinate => Nicotinate D-ribonucleotide. Nicotinate D-ribonucleotide + Diphosphate + CO2 <=> Quinolinate + 5-Phospho-alpha-D-ribose 1-diphosphate (R03348, EC 2.4.2.19). Catalysed by nicotinate-nucleotide pyrophosphorylase (carboxylating): nadC (JNE38_00890).
4. Nicotinate D-ribonucleotide <=> Deamino-NAD+. ATP + Nicotinate D-ribonucleotide <=> Diphosphate + Deamino-NAD+ (R03005, EC 2.7.7.1, 2.7.7.18). Catalysed by nicotinate-nucleotide adenylyltransferase: nadD (JNE38_05865), JNE38_10550; HTH-type transcriptional regulator, transcriptional repressor of NAD biosynthesis genes: nadR (JNE38_08305).
5. Deamino-NAD+ => NAD+. ATP + Deamino-NAD+ + Ammonia <=> AMP + Diphosphate + NAD+ (R00189, EC 6.3.1.5). Catalysed by NAD+ synthase: nadE (JNE38_21180).

Further reactions:
* Succinate semialdehyde => Succinate. Succinate semialdehyde + NAD+ + H2O <=> Succinate + NADH + H+ (R00713, EC 1.2.1.16). Catalysed by succinate-semialdehyde dehydrogenase / glutarate-semialdehyde dehydrogenase: JNE38_27010.
* Succinate semialdehyde => Succinate. Succinate semialdehyde + NADP+ + H2O <=> Succinate + NADPH + H+ (R00714, EC 1.2.1.16, 1.2.1.79). Catalysed by succinate-semialdehyde dehydrogenase / glutarate-semialdehyde dehydrogenase: JNE38_27010.
* Nicotinate D-ribonucleotide <=> Nicotinate. Nicotinate D-ribonucleotide + Diphosphate + ADP + Orthophosphate <=> Nicotinate + 5-Phospho-alpha-D-ribose 1-diphosphate + ATP + H2O + H+ (R01724, EC 6.3.4.21). Catalysed by nicotinate phosphoribosyltransferase: JNE38_04100.
* Nicotinate D-ribonucleotide => Nicotinate D-ribonucleoside. Nicotinate D-ribonucleotide + H2O <=> Nicotinate D-ribonucleoside + Orthophosphate (R03346, EC 3.1.3.5). Catalysed by 5'-nucleotidase: JNE38_26005; 5'/3'-nucleotidase: surE (JNE38_20995); 2',3'-cyclic-nucleotide 2'-phosphodiesterase / 3'-nucleotidase / 5'-nucleotidase: JNE38_15025; 5'-nucleotidase / UDP-sugar diphosphatase: JNE38_09745.
* Nicotinate D-ribonucleoside <=> Nicotinate. Nicotinate D-ribonucleoside + Orthophosphate <=> Nicotinate + alpha-D-Ribose 1-phosphate + H+ (R02295, EC 2.4.2.1). Catalysed by purine-nucleoside phosphorylase: JNE38_12335; purine-nucleoside phosphorylase: deoD (JNE38_05930), deoD (JNE38_15265).
* Nicotinamide D-ribonucleotide <=> NAD+. ATP + Nicotinamide D-ribonucleotide <=> Diphosphate + NAD+ (R00137, EC 2.7.7.1, 2.7.7.18). Catalysed by nicotinate-nucleotide adenylyltransferase: nadD, JNE38_10550; HTH-type transcriptional regulator, transcriptional repressor of NAD biosynthesis genes: nadR.
* NAD+ => NADP+. ATP + NAD+ <=> ADP + NADP+ (R00104, EC 2.7.1.23). Catalysed by NAD+ kinase: JNE38_04330, JNE38_12160.
* NAD+ => Nicotinamide. NAD+ + Histone N6-acetyl-L-lysine + H2O <=> Nicotinamide + Histone-L-lysine + O-Acetyl-ADP-ribose + H+ (R10633, EC 2.3.1.286). Catalysed by NAD-dependent protein deacetylase/lipoamidase: JNE38_10420, JNE38_20785.
* NAD+ => Nicotinamide. NAD+ + Protein N6-acetyl-L-lysine + H2O <=> Nicotinamide + Protein lysine + O-Acetyl-ADP-ribose + H+ (R10634, EC 2.3.1.286). Catalysed by NAD-dependent protein deacetylase/lipoamidase: JNE38_10420, JNE38_20785.
* Nicotinamide D-ribonucleotide => Nicotinamide-beta-riboside. Nicotinamide D-ribonucleotide + H2O <=> Nicotinamide-beta-riboside + Orthophosphate (R02323, EC 3.1.3.5). Catalysed by 5'-nucleotidase: JNE38_26005; 5'/3'-nucleotidase: surE; 2',3'-cyclic-nucleotide 2'-phosphodiesterase / 3'-nucleotidase / 5'-nucleotidase: JNE38_15025; 5'-nucleotidase / UDP-sugar diphosphatase: JNE38_09745.
* Nicotinamide-beta-riboside <=> Nicotinamide. Nicotinamide-beta-riboside + Orthophosphate <=> Nicotinamide + alpha-D-Ribose 1-phosphate (R02294, EC 2.4.2.1). Catalysed by purine-nucleoside phosphorylase: JNE38_12335; purine-nucleoside phosphorylase: deoD.
* Nicotinamide-beta-riboside => Nicotinamide D-ribonucleotide. ATP + Nicotinamide-beta-riboside <=> ADP + Nicotinamide D-ribonucleotide (R02324, EC 2.7.1.22). Catalysed by HTH-type transcriptional regulator, transcriptional repressor of NAD biosynthesis genes: nadR.

Modules complete in this genome:
* NAD biosynthesis, aspartate => quinolinate => NAD (M00115)
